Organism: Beta vulgaris
Source: MapMan bin assignment (PLAZA 5.0)

Genes assigned to this bin (2):
- EL10Ac1g02223
- EL10Ac5g12558

MapMan bin: RNA processing > RNA 3'-end processing > mRNA polyadenylation > Cleavage and Polyadenylation Specificity Factor (CPSF) complex > component Symplekin/Pta1
Identifier: 16.3.1.2.9
Parent bin: RNA processing > RNA 3'-end processing > mRNA polyadenylation > Cleavage and Polyadenylation Specificity Factor (CPSF) complex
